Pathway: Viral life cycle - HIV-1 - Theileria annulata
KEGG pathway tan03250
Organism: Theileria annulata (Eukaryotes > Protists > Alveolates > Apicomplexans)
Derived from the reference map by orthology, which does not show that the pathway is active here.
Class: Genetic Information Processing > Information processing in viruses

Interactions and regulation (reference wiring, genes placed by orthology):
  TA06865 [RAN] binds TA11715 [XPO1].

Genes:
  TA18945: peptidylprolyl isomerase, putative [K09578; EC 5.2.1.8]
  TA20705: histone acetyltransferase gcn5-related, putative [K06062; EC 2.3.1.48]
  TA05930: hypothetical protein, conserved [K15180]
  TA20345: possible transcription initiation protein spt4-like, putatve [K15171]
  TA18410: transcription factor, putative [K15172]
  TA11715: importin-like protein, putative [K14290]
  TA06865: small GTP-binding protein (RAN subfamily), putative [K07936]
  TA06765: hypothetical protein, conserved [K12183]
  TA18245: hypothetical protein [K12195]
  TA09240: endosome sorting protein (SNF7 homologue), putative [K12194]
  TA04080: AAA family ATPase, putative [K12196]
